Organism: Arabidopsis lyrata
Source: AlyrataCyc enzyme list, placed on PMN pathways by enzyme name (computationally predicted pathway/genome database)

Steps:
1. D-ribulose 5-phosphate <=> D-xylulose 5-phosphate (EC 5.1.3.1)
   enzyme: ribulose-phosphate 3-epimerase, encoded by AL3G10280, AL2G11990, AL2G11870, AL2G11950, AL2G11920, AL8G38080
2. D-ribulose 5-phosphate <=> D-ribose 5-phosphate (EC 5.3.1.6)
   enzyme: ribose-5-phosphate isomerase, encoded by AL3G15170, AL5G10250, AL3G14950, AL2G30680, AL8G15300
3. D-ribose 5-phosphate + D-xylulose 5-phosphate <=> D-sedoheptulose 7-phosphate + D-glyceraldehyde 3-phosphate (EC 2.2.1.1)
   enzyme: transketolase, encoded by AL5G43060
   follows step 1
4. D-sedoheptulose 7-phosphate + D-glyceraldehyde 3-phosphate <=> β-D-fructofuranose 6-phosphate + D-erythrose 4-phosphate (EC 2.2.1.2)
   enzyme: transaldolase, encoded by AL6G24040, AL1G23510, AL5G43060
5. D-erythrose 4-phosphate + D-xylulose 5-phosphate <=> β-D-fructofuranose 6-phosphate + D-glyceraldehyde 3-phosphate (EC 2.2.1.1)
   enzyme: transketolase, encoded by AL5G43060

Genes (14): AL3G10280, AL2G11990, AL2G11870, AL2G11950, AL2G11920, AL8G38080, AL3G15170, AL5G10250, AL3G14950, AL2G30680, AL8G15300, AL5G43060, AL6G24040, AL1G23510

Pathway name: pentose phosphate pathway (non-oxidative branch)

Identifier: NONOXIPENT-PWY
Pathway class: Pentose Phosphate Pathways
Part of: pentose phosphate pathway
Linked pathways: D-ribulose 5-phosphate -> pentose phosphate pathway (oxidative branch) I
Evidence in the reference record: experimental

Summary (from the reference record of this pathway):
General Information: The pentose phosphate pathway is an alternative way of oxidizing glucose. This oxidation is coupled with NADPH synthesis. The pathway has two primary reaction sequences: the pentose phosphate pathway (oxidative branch) I and the pentose phosphate pathway (non-oxidative branch). In the former, β-D-glucose 6-phosphate is oxidized to D-ribulose 5-phosphate; this step is the source of reducing equivalents for biosynthesis reactions in the shape of NADPH. The subsequent non-oxidative portion (the branch represented here) represents a series of transaldolase and transketolase reactions, in which D-ribulose 5-phosphate is converted into β-D-fructofuranose 6-phosphate and D-glyceraldehyde 3-phosphate. As a result this pathway is a source of reducing power and is also important for the conversion of hexoses to pentoses. This pathway is usually understood to be cytosolic. However, it was shown in spinach that the complete set of pentose phosphate pathway enzymes could be found in the chloroplasts of leaf cells, whereas only enzymes covering the first two steps of the pathway could be found in the cytosol [PMID 12228497]. Additional information on the pathway and its enzymatic regulation can be found in.
